Organism: Pollutimonas bauzanensis. Proteins placed by automatic annotation (unreviewed entries).

Sub-pathway: iminoaspartate from L-aspartate (dehydrogenase route)
Step 1 of 1: aspartate dehydrogenase (EC 1.4.1.21). Genes: nadX (SAMN04488135_102167, A0A1M5Q7M9)
  L-aspartate + NAD(+) + H2O = oxaloacetate + NH4(+) + NADH + H(+) [RHEA:11788]
  L-aspartate + NADP(+) + H2O = oxaloacetate + NH4(+) + NADPH + H(+) [RHEA:11784]

Sub-pathway: iminoaspartate from L-aspartate (oxidase route)
Step 1 of 1: L-aspartate oxidase (EC 1.4.3.16). Genes: SAMN04488135_10525 (A0A1M5W0L7)
  L-aspartate + O2 = iminosuccinate + H2O2 [RHEA:25876]

Sub-pathway: nicotinate D-ribonucleotide from nicotinate
Step 1 of 1: nicotinate phosphoribosyltransferase (EC 6.3.4.21). Genes: pncB (SAMN04488135_11972, A0A1M5ZW06)
  5-phospho-alpha-D-ribose 1-diphosphate + nicotinate + ATP + H2O = nicotinate beta-D-ribonucleotide + ADP + phosphate + diphosphate [RHEA:36163]

Sub-pathway: quinolinate from iminoaspartate
Step 1 of 1: quinolinate synthase (EC 2.5.1.72). Genes: SAMN04488135_10526 (A0A1M5W0P5)
  iminosuccinate + dihydroxyacetone phosphate = quinolinate + phosphate + 2 H2O + H(+) [RHEA:25888]

Sub-pathway: nicotinate D-ribonucleotide from quinolinate
Step 1 of 1: nicotinate-nucleotide diphosphorylase (carboxylating) (EC 2.4.2.19). Genes: SAMN04488135_103310 (A0A1M5T9V1)
  nicotinate beta-D-ribonucleotide + CO2 + diphosphate = quinolinate + 5-phospho-alpha-D-ribose 1-diphosphate + 2 H(+) [RHEA:12733]

Sub-pathway: deamido-NAD(+) from nicotinate D-ribonucleotide
Step 1 of 1: nicotinate-nucleotide adenylyltransferase (EC 2.7.7.18). Genes: nadD (SAMN04488135_101596, A0A1M5NSM1)
  nicotinate beta-D-ribonucleotide + ATP + H(+) = deamido-NAD(+) + diphosphate [RHEA:22860]

Sub-pathway: NAD(+) from deamido-NAD(+) (ammonia route)
Step 1 of 1: NAD(+) synthase (EC 6.3.1.5). Genes: nadE (SAMN04488135_102357, A0A1M5QS12)
  deamido-NAD(+) + NH4(+) + ATP = AMP + diphosphate + NAD(+) + H(+) [RHEA:21188]

Pathway: NAD(+) biosynthesis (cofactor biosynthesis) in Pollutimonas bauzanensis.
